# Steroid biosynthesis - Nocardia vulneris
KEGG pathway nvu00100
Organism: Nocardia vulneris (Prokaryotes > Bacteria > Actinomycetota > Nocardia)
The steps and any description are KEGG's general ones. This genome's genes are matched to them by orthology.
Only part of this genome's gene assignments is listed here.
Class: Metabolism > Lipid metabolism

## Reactions
* Vitamin D3 => Calcidiol. Vitamin D3 + Oxygen + 2 Reduced ferredoxin + 2 H+ <=> Calcidiol + 2 Oxidized ferredoxin + H2O (R11458, EC 1.14.15.22). Catalysed by vitamin D 1,25-hydroxylase: V7968_24400.
* Calcidiol => Calcitriol. Calcidiol + Oxygen + 2 Reduced ferredoxin + 2 H+ <=> Calcitriol + 2 Oxidized ferredoxin + H2O (R11459, EC 1.14.15.22). Catalysed by vitamin D 1,25-hydroxylase: V7968_24400.
